Organism: Carbonactinospora thermoautotrophica. Proteins placed by automatic annotation (unreviewed entries).

Sub-pathway: glycine from L-serine
Step 1 of 1: glycine hydroxymethyltransferase (EC 2.1.2.1). Genes: glyA (LI90_3214, A0A132N1A3), glyA (LI90_1148, A0A132N1W7)
  (6R)-5,10-methylene-5,6,7,8-tetrahydrofolate + glycine + H2O = (6S)-5,6,7,8-tetrahydrofolate + L-serine [RHEA:15481]

Pathway: glycine biosynthesis (amino-acid biosynthesis) in Carbonactinospora thermoautotrophica.
